AMP biosynthesis via de novo pathway in Dissoconium aciculare CBS 342.82

Class: Purine metabolism. Proteins placed by automatic annotation (unreviewed entries).

Sub-pathway: AMP from IMP
Step 1 of 2: adenylosuccinate synthase (EC 6.3.4.4). Genes: K489DRAFT_380592 (A0A6J3M5N2)
  IMP + L-aspartate + GTP = N(6)-(1,2-dicarboxyethyl)-AMP + GDP + phosphate + 2 H(+) [RHEA:15753]
Step 2 of 2: adenylosuccinate lyase (EC 4.3.2.2). Genes: K489DRAFT_381218 (A0A6J3M4P3)
  (2S)-2-[5-amino-1-(5-phospho-beta-D-ribosyl)imidazole-4-carboxamido]succinate = 5-amino-1-(5-phospho-beta-D-ribosyl)imidazole-4-carboxamide + fumarate [RHEA:23920]
  N(6)-(1,2-dicarboxyethyl)-AMP = fumarate + AMP [RHEA:16853]
